# Peinf101Scf00001g15019 targets

Organism: Petunia inflata
Source: PlantRegMap
Method: promoter scan with the factor's binding motif, no further support

Genes with the motif in their promoter (260):
Peinf101Scf00350g00013, Peinf101Scf00713g03028, Peinf101Scf07352g00011, Peinf101Scf01093g00005, Peinf101Scf01632g01026, Peinf101Scf00200g28002, Peinf101Scf00525g01002, Peinf101Scf01456g00003, Peinf101Scf01964g01003, Peinf101Scf00221g06018, Peinf101Scf01452g12033, Peinf101Scf05577g00068, Peinf101Scf00461t04001, Peinf101Scf01853g04019, Peinf101Scf02660g00003, Peinf101Scf00146g10004, Peinf101Scf01499g00022, Peinf101Scf00384g03003, Peinf101Scf00539g05011, Peinf101Scf00070g06016, Peinf101Scf00930g13009, Peinf101Scf00085g20005, Peinf101Scf03683g01020, Peinf101Scf02347g00003, Peinf101Scf05340t01001,
Peinf101Scf01105g08005, Peinf101Scf01482g08019, Peinf101Scf01208g02034, Peinf101Scf03038g00059, Peinf101Scf00590g40011, Peinf101Scf02665g01035, Peinf101Scf00232g09035, Peinf101Scf00458g03030, Peinf101Scf02695g00031, Peinf101Scf00543t02001, Peinf101Scf00304g26009, Peinf101Scf00982g03006, Peinf101Scf00652g08022, Peinf101Scf00623g02015, Peinf101Scf00689g02031, Peinf101Scf01694g00001, Peinf101Scf01201g02002, Peinf101Scf01081g03002, Peinf101Scf00665t00002, Peinf101Scf06610g00027, Peinf101Scf08861g00008, Peinf101Scf00468g01007, Peinf101Scf00421g07016, Peinf101Ctg13404386g00002, Peinf101Scf00265g03019,
Peinf101Scf00200g06017, Peinf101Scf12314g00007, Peinf101Scf00131g04008, Peinf101Scf00873g00022, Peinf101Scf01556g05035, Peinf101Scf00197g28023, Peinf101Scf01142g05038, Peinf101Scf01093g05001, Peinf101Ctg13199568g00003, Peinf101Scf00170g06030, Peinf101Scf00906g06003, Peinf101Scf01794g14018, Peinf101Scf01550g01007, Peinf101Scf05251g00008, Peinf101Scf00267g02024, Peinf101Scf00376g02026, Peinf101Scf00019g04004, Peinf101Scf00507g08001, Peinf101Scf00930g17012, Peinf101Scf00187g04029, Peinf101Scf00146g08013, Peinf101Scf00452g04013, Peinf101Scf01734g06050, Peinf101Scf01262g08012, Peinf101Scf00969g04022,
Peinf101Scf08500g00003, Peinf101Scf01349g01006, Peinf101Scf00765g02014, Peinf101Scf04736g01040, Peinf101Scf00035g17006, Peinf101Scf01369g01002, Peinf101Scf00536g15024, Peinf101Scf00925g10001, Peinf101Scf00820g00024, Peinf101Scf01857g01001, Peinf101Scf00445g20017, Peinf101Scf00716g00003, Peinf101Scf01491g04011, Peinf101Scf04235g00036, Peinf101Scf01738g07016, Peinf101Scf15564g00010, Peinf101Scf00038g06012, Peinf101Scf00631g01013, Peinf101Scf01533g05084, Peinf101Scf01199g14006, Peinf101Scf00172t01001, Peinf101Scf01947g01050, Peinf101Scf00011g01021, Peinf101Scf03039g06039, Peinf101Scf00091g22021,
Peinf101Scf00982g02009, Peinf101Scf00805g04005, Peinf101Scf01539g05036, Peinf101Scf00633g07040, Peinf101Scf00452g04004, Peinf101Scf00289g10012, Peinf101Scf01844g07018, Peinf101Scf00175g03004, Peinf101Scf00296g07029, Peinf101Scf01357g01023, Peinf101Scf00625g11010, Peinf101Scf00041g13002, Peinf101Ctg13809716g00004, Peinf101Scf01468g08009, Peinf101Scf01174t09002, Peinf101Scf00577g05016, Peinf101Scf04103g00080, Peinf101Scf00625g11011, Peinf101Scf03443g01038, Peinf101Scf00821g02024, Peinf101Scf00403g03010, Peinf101Scf02938g00010, Peinf101Scf00073g20013, Peinf101Scf00175g05008, Peinf101Scf02516g00002,
Peinf101Scf05015g00021, Peinf101Scf00129g02013, Peinf101Scf00418g11021, Peinf101Scf00797g01011, Peinf101Scf00564g10007, Peinf101Scf00278g04008, Peinf101Scf01065g01060, Peinf101Scf02318g03006, Peinf101Scf00686g00021, Peinf101Scf00138g04008, Peinf101Scf00441g00010, Peinf101Scf00914g04003, Peinf101Scf02989g00008, Peinf101Scf00095t11001, Peinf101Scf00200g30008, Peinf101Scf01579g02012, Peinf101Scf00140g03009, Peinf101Scf00413g05001, Peinf101Scf00261g11015, Peinf101Scf01368g08039, Peinf101Scf02255g00019, Peinf101Ctg12656639g00002, Peinf101Scf04562g00024, Peinf101Scf00133g09029, Peinf101Scf05269g00037,
Peinf101Scf01294g03038, Peinf101Scf00857g02030, Peinf101Scf02318g09033, Peinf101Scf02318g07038, Peinf101Scf01110g04016, Peinf101Scf00500g11017, Peinf101Scf01776g01002, Peinf101Scf06506g00037, Peinf101Scf00052g04010, Peinf101Scf00765g00004, Peinf101Scf00676g03011, Peinf101Scf00968g08023, Peinf101Scf02206g03009, Peinf101Scf05154g00002, Peinf101Scf01186g07035, Peinf101Scf00286t09002, Peinf101Scf00506g00024, Peinf101Scf02357g00024, Peinf101Scf00736g11022, Peinf101Scf02016g00007, Peinf101Scf00731g00014, Peinf101Scf09139t00001, Peinf101Ctg11502643t00001, Peinf101Scf05858g00009, Peinf101Scf00496g00022,
Peinf101Scf00545g01033, Peinf101Scf00470g05018, Peinf101Scf00872g10035, Peinf101Scf00665g14019, Peinf101Scf05358g00006, Peinf101Scf04495g00033, Peinf101Scf00475g18012, Peinf101Scf01574g05007, Peinf101Scf01958g00010, Peinf101Scf04353g00010, Peinf101Scf01353g02043, Peinf101Scf04017g01080, Peinf101Scf00445g18020, Peinf101Scf09208g00002, Peinf101Scf02762g01001, Peinf101Scf00007g06012, Peinf101Scf01482g05042, Peinf101Scf01182g01007, Peinf101Scf00571g13016, Peinf101Scf00146g14032, Peinf101Scf05577g00018, Peinf101Scf05625g00008, Peinf101Scf00858g00010, Peinf101Scf02685g01033, Peinf101Scf00082g20028,
Peinf101Scf00236g07010, Peinf101Scf03414g00012, Peinf101Scf06720g00001, Peinf101Scf00337g06018, Peinf101Scf01850g02001, Peinf101Scf00475g19019, Peinf101Scf00395g06057, Peinf101Scf00570g05017, Peinf101Scf00816g06001, Peinf101Scf00665g01036, Peinf101Scf01142g08030, Peinf101Scf00284g00011, Peinf101Scf00055g20010, Peinf101Scf00068g04013, Peinf101Scf01078g01012, Peinf101Scf06916g00035, Peinf101Scf00384g03002, Peinf101Scf20155t00002, Peinf101Scf00680g05010, Peinf101Scf04171g00016, Peinf101Scf00540g03015, Peinf101Scf01830g00002, Peinf101Scf00471t15002, Peinf101Scf02933g00001, Peinf101Scf00415g15017,
Peinf101Scf00254g05017, Peinf101Scf00505g02007, Peinf101Scf00500g12016, Peinf101Scf01514g01025, Peinf101Scf00609g06001, Peinf101Scf00476t06001, Peinf101Scf00665g14021, Peinf101Scf01565g02005, Peinf101Scf03425g00002, Peinf101Scf01680g00002, Peinf101Scf00832g04018, Peinf101Scf00713g10018, Peinf101Scf00594g00001, Peinf101Scf00877g03017, Peinf101Scf00032t13001, Peinf101Scf00339g06021, Peinf101Scf01945g09022, Peinf101Scf00191g11016, Peinf101Scf00660g06006, Peinf101Scf00661g05028, Peinf101Scf01178g01011, Peinf101Scf20664t00001, Peinf101Scf00705g01009, Peinf101Scf00692g03008, Peinf101Scf02160g03029,
Peinf101Scf02502g01009, Peinf101Scf00635g04018, Peinf101Scf00445g00014, Peinf101Scf00614g09021, Peinf101Scf00925t18001, Peinf101Scf00962g24011, Peinf101Scf00037g04003, Peinf101Scf02740g00003, Peinf101Scf00848g05016, Peinf101Scf06540g00014
